Clusters of the STRING functional association network
Organism: Citrus sinensis
Each line gives the genes, then the name.

A0A067CZQ5, A0A067D0C8, A0A067D9I9, A0A067DBA8, A0A067DJ05, A0A067DTB7, A0A067E4M5, A0A067EFM8, A0A067EGH7, A0A067EJ12, A0A067ESX1, A0A067EW26, A0A067F0A7, A0A067F1M0, A0A067F2G7, A0A067FBZ6, A0A067FC51, A0A067FFL4, A0A067FNN7, A0A067GNL9, A0A067GWV3, A0A067GWX7, A0A067GXV1, A0A067H2Y3 -> SUMOylation of SUMOylation proteins
A0A067CZQ5, A0A067D0C8, A0A067D9I9, A0A067DBA8, A0A067DJ05, A0A067DTB7, A0A067EJ12, A0A067ESX1, A0A067EW26, A0A067F0A7, A0A067FBZ6, A0A067FC51, A0A067FFL4, A0A067FNN7, A0A067GNL9, A0A067GWV3, A0A067GWX7, A0A067GXV1, A0A067H2Y3 -> Structural constituent of nuclear pore, and Positive regulation of TOR signaling
A0A067D0C8, A0A067D9I9, A0A067DBA8, A0A067DJ05, A0A067DTB7, A0A067FBZ6, A0A067FC51, A0A067FNN7, A0A067GNL9, A0A067GWX7 -> Structural constituent of nuclear pore
A0A067D9I9, A0A067DTB7, A0A067FBZ6, A0A067FNN7, A0A067GWX7 -> mRNA transport, and HuR (ELAVL1) binds and stabilizes mRNA
A0A067CZQ5, A0A067EJ12, A0A067F0A7, A0A067FFL4, A0A067GWV3, A0A067GXV1, A0A067H2Y3 -> Structural constituent of nuclear pore
A0A067DVG0, A0A067E3M9, A0A067E3T2, A0A067ED56, A0A067EEU4, A0A067ETS2, A0A067EWW0, A0A067F7Q2, A0A067FFD7, A0A067FLB6, A0A067FLT9, A0A067FN11, A0A067FR63, A0A067G581, A0A067GCH7, A0A067GCJ6, A0A067GCT4, A0A067GCX5, A0A067GJP5, A0A067GKA8, A0A067GKJ2, A0A067GR86, A0A067GS26, A0A067GXP9, A0A067GZI2, A0A067H3P7, A0A067H7B6 -> Mixed, incl. Protein sumoylation, and RAN GTPase-activating protein 1/2
A0A067DVG0, A0A067E3T2, A0A067ED56, A0A067EEU4, A0A067ETS2, A0A067FLB6, A0A067FLT9, A0A067FN11, A0A067FR63, A0A067G581, A0A067GCH7, A0A067GCJ6, A0A067GCT4, A0A067GCX5, A0A067GKA8, A0A067GR86, A0A067GS26, A0A067GZI2, A0A067H3P7 -> Protein sumoylation, and RAN GTPase-activating protein 1/2
A0A067DVG0, A0A067E3T2, A0A067ED56, A0A067EEU4, A0A067ETS2, A0A067FLB6, A0A067FLT9, A0A067FN11, A0A067FR63, A0A067G581, A0A067GCH7, A0A067GKA8, A0A067GZI2, A0A067H3P7 -> Protein sumoylation, and RAN GTPase-activating protein 1/2
A0A067DVG0, A0A067E3T2, A0A067EEU4, A0A067FLT9, A0A067GKA8, A0A067GZI2 -> Protein sumoylation
A0A067ED56, A0A067ETS2, A0A067FLB6, A0A067FN11, A0A067G581, A0A067H3P7 -> RAN GTPase-activating protein 1/2, and Ran binding domain
A0A067EWW0, A0A067F7Q2, A0A067FFD7, A0A067GJP5, A0A067GXP9, A0A067H7B6 -> DNA topoisomerase I, DNA binding, eukaryotic-type, and DNA topoisomerase, type IIA, domain A
A0A067D621, A0A067D670, A0A067D793, A0A067D7L2, A0A067D853, A0A067D9J2, A0A067DAZ6, A0A067DAZ9, A0A067DHN4, A0A067DK35, A0A067DMG1, A0A067DS76, A0A067DZM1, A0A067E237, A0A067E2M2, A0A067E5X6, A0A067EA39, A0A067EAX4, A0A067EBV3, A0A067EH64, A0A067EH93, A0A067EM71, A0A067ENL2, A0A067ENS5, A0A067EP28, A0A067EUV2, A0A067EVN8, A0A067F7S2, A0A067F7X4, A0A067F819, A0A067FEN9, A0A067FNI3, A0A067FPV6, A0A067FTA2, A0A067G0R5, A0A067GMI1, A0A067GY06, A0A067H1Q7, A0A067H5D7, A0A067HF44 -> Nucleocytoplasmic carrier activity, and Importin beta family
A0A067D621, A0A067D670, A0A067D7L2, A0A067D9J2, A0A067DAZ6, A0A067DAZ9, A0A067DHN4, A0A067DK35, A0A067DMG1, A0A067DZM1, A0A067E2M2, A0A067EA39, A0A067EAX4, A0A067EBV3, A0A067EH64, A0A067EH93, A0A067EM71, A0A067ENL2, A0A067ENS5, A0A067EP28, A0A067EUV2, A0A067EVN8, A0A067F7S2, A0A067F7X4, A0A067F819, A0A067FEN9, A0A067FNI3, A0A067FPV6, A0A067FTA2, A0A067G0R5, A0A067GMI1, A0A067GY06, A0A067H1Q7, A0A067H5D7, A0A067HF44 -> Nucleocytoplasmic carrier activity, and Importin beta family
A0A067D621, A0A067D670, A0A067DAZ6, A0A067DAZ9, A0A067EBV3, A0A067EH64, A0A067EH93, A0A067EM71, A0A067ENL2, A0A067ENS5, A0A067EP28, A0A067EUV2, A0A067EVN8, A0A067F7S2, A0A067F7X4, A0A067F819, A0A067FEN9, A0A067FNI3, A0A067FPV6, A0A067FTA2, A0A067G0R5, A0A067GMI1, A0A067GY06, A0A067HF44 -> Mixed, incl. Importin-beta, N-terminal domain, and Exportin 1-like protein
A0A067DAZ6, A0A067DAZ9, A0A067EBV3, A0A067EH93, A0A067EM71, A0A067ENL2, A0A067ENS5, A0A067EP28, A0A067EUV2, A0A067EVN8, A0A067F7S2, A0A067F7X4, A0A067F819, A0A067FEN9, A0A067FNI3, A0A067G0R5, A0A067GMI1, A0A067GY06, A0A067HF44 -> Mixed, incl. Importin-beta, N-terminal domain, and Exportin 1-like protein
A0A067DAZ6, A0A067DAZ9, A0A067EBV3, A0A067EH93, A0A067ENL2, A0A067EP28, A0A067F819, A0A067FEN9, A0A067FNI3, A0A067G0R5, A0A067GMI1, A0A067GY06, A0A067HF44 -> Mixed, incl. Importin-beta, N-terminal domain, and Ran GTPase
A0A067EH93, A0A067ENL2, A0A067EP28, A0A067F819, A0A067FNI3, A0A067GMI1, A0A067GY06 -> Mixed, incl. Interferon alpha/beta signaling, and Ran GTPase
A0A067D7B3, A0A067EZ36, A0A067G339, A0A067GC19, A0A067H7L6 -> Mature ribosome assembly, and Ribosomal Proteins L2, C-terminal domain
A0A067D7L2, A0A067DK35, A0A067E2M2, A0A067EA39, A0A067EAX4 -> rDNA heterochromatin, and Armadillo/beta-catenin-like repeat
A0A067D2Q2, A0A067DCI2, A0A067E6B1, A0A067EHD6, A0A067FYW6, A0A067GBV4 -> Exportin-1/5, and HuR (ELAVL1) binds and stabilizes mRNA
A0A067D4U8, A0A067DA65, A0A067DEZ7, A0A067DJE2, A0A067DL29, A0A067DL80, A0A067DLP4, A0A067DML0, A0A067DRL5, A0A067DVY2, A0A067E5W8, A0A067E6D0, A0A067E8K4, A0A067ECC2, A0A067EKL3, A0A067EN24, A0A067FAQ4, A0A067H2K0 -> Protein desumoylation, and Importin beta binding domain
A0A067D4U8, A0A067DA65, A0A067DEZ7, A0A067DL29, A0A067DLP4, A0A067DRL5, A0A067E5W8, A0A067E6D0, A0A067E8K4, A0A067EN24 -> Protein desumoylation, and Importin beta binding domain
A0A067DLP4, A0A067E5W8, A0A067E6D0, A0A067E8K4, A0A067EN24 -> SUMO-specific endopeptidase activity, and deSUMOylase activity
A0A067CZG7, A0A067DIN2, A0A067DWD6, A0A067E4N6, A0A067E8D8, A0A067EPW3, A0A067FBW9, A0A067FCZ6, A0A067FQF7, A0A067FR30, A0A067FWB6, A0A067G1H9, A0A067G3L3, A0A067G8H4, A0A067GPZ3, A0A067GRL1, A0A067GXL7 -> Protein ufmylation, and PPPDE peptidase domain
A0A067CZG7, A0A067E8D8, A0A067FBW9, A0A067FCZ6, A0A067FQF7, A0A067FR30, A0A067FWB6, A0A067G1H9, A0A067G8H4, A0A067GXL7 -> PPPDE peptidase domain, and Ulp1 protease family, C-terminal catalytic domain
A0A067CZG7, A0A067FR30, A0A067FWB6, A0A067G1H9, A0A067G8H4 -> PPPDE peptidase domain, and Ulp1 protease family, C-terminal catalytic domain
A0A067DWD6, A0A067E4N6, A0A067EPW3, A0A067G3L3, A0A067GPZ3, A0A067GRL1 -> Protein ufmylation
A0A067DDK2, A0A067DTK7, A0A067EP75, A0A067ERS3, A0A067GH18 -> Oil body-associated protein-like, and Caleosin-related
A0A067E8T0, A0A067EE65, A0A067F4R6, A0A067FL40, A0A067GCL5, A0A067GDY2 -> Translocon complex, and SecY
A0A067D5D2, A0A067DA91, A0A067DBF2, A0A067DCN9, A0A067DKF3, A0A067DYG9, A0A067E3M7, A0A067FUP3, A0A067GII1, A0A067GYI4 -> GTPase GIMA/IAN/Toc, and TLC domain-containing protein 5
A0A067D5D2, A0A067DA91, A0A067DKF3, A0A067E3M7, A0A067GII1 -> GTPase GIMA/IAN/Toc, and E3 ubiquitin-protein ligase RNF5/RNF185-like
A0A067DBY9, A0A067DD00, A0A067DFN9, A0A067DSF4, A0A067E3D7, A0A067E5W0, A0A067E8J2, A0A067E9P0, A0A067EA62, A0A067EDX2, A0A067EGE1, A0A067ELF3, A0A067ER22, A0A067ESV3, A0A067EVX6, A0A067F298, A0A067F616, A0A067F6I4, A0A067F772, A0A067F9D2, A0A067FB57, A0A067FCX7, A0A067FFC4, A0A067FG28, A0A067FR39, A0A067FUB2, A0A067FUZ1, A0A067FXF9, A0A067FXH5, A0A067G119, A0A067G135, A0A067G260, A0A067G3G1, A0A067G3G5, A0A067G3H4, A0A067G686, A0A067G6N9, A0A067G8M9, A0A067G8N6, A0A067G9T3, A0A067GBP0, A0A067GCU3, A0A067GJ02, A0A067GMY7, A0A067GQY1, A0A067GUV0, A0A067GVI7, A0A067GX49, A0A067GY67, A0A067H2V9, A0A067H3A8, A0A067H3L5, A0A067H6E3 -> Magnesium-dependent protein serine/threonine phosphatase complex, and Serine/threonine-specific protein phosphatase/bis(5-nucleosyl)-tetraphosphatase
A0A067DBY9, A0A067DD00, A0A067DSF4, A0A067E3D7, A0A067E5W0, A0A067E8J2, A0A067E9P0, A0A067EA62, A0A067EDX2, A0A067EGE1, A0A067ELF3, A0A067ER22, A0A067ESV3, A0A067EVX6, A0A067F298, A0A067F616, A0A067F6I4, A0A067F772, A0A067FB57, A0A067FFC4, A0A067FG28, A0A067FR39, A0A067FXF9, A0A067FXH5, A0A067G119, A0A067G135, A0A067G260, A0A067G3G1, A0A067G3G5, A0A067G3H4, A0A067G686, A0A067G6N9, A0A067G8M9, A0A067G8N6, A0A067G9T3, A0A067GBP0, A0A067GCU3, A0A067GJ02, A0A067GMY7, A0A067GQY1, A0A067GVI7, A0A067GX49, A0A067GY67, A0A067H2V9, A0A067H3A8, A0A067H3L5, A0A067H6E3 -> Magnesium-dependent protein serine/threonine phosphatase complex, and Serine/Threonine protein phosphatase PP2A-like
A0A067DBY9, A0A067DD00, A0A067DSF4, A0A067E3D7, A0A067E5W0, A0A067E8J2, A0A067E9P0, A0A067EA62, A0A067EDX2, A0A067EGE1, A0A067ELF3, A0A067ER22, A0A067ESV3, A0A067EVX6, A0A067F616, A0A067F6I4, A0A067F772, A0A067FB57, A0A067FFC4, A0A067FG28, A0A067FR39, A0A067FXF9, A0A067FXH5, A0A067G260, A0A067G3G1, A0A067G3G5, A0A067G3H4, A0A067G686, A0A067G8M9, A0A067G8N6, A0A067GJ02, A0A067GMY7, A0A067GQY1, A0A067GVI7, A0A067GX49, A0A067GY67, A0A067H3A8, A0A067H3L5, A0A067H6E3 -> Magnesium-dependent protein serine/threonine phosphatase complex, and Serine/Threonine protein phosphatase PP2A-like
A0A067DBY9, A0A067DD00, A0A067DSF4, A0A067E3D7, A0A067E8J2, A0A067EA62, A0A067EDX2, A0A067ELF3, A0A067ER22, A0A067ESV3, A0A067EVX6, A0A067F616, A0A067F6I4, A0A067F772, A0A067FB57, A0A067FR39, A0A067FXH5, A0A067G260, A0A067G3G1, A0A067G3G5, A0A067G3H4, A0A067G686, A0A067GJ02, A0A067GVI7, A0A067GX49, A0A067GY67, A0A067H3L5, A0A067H6E3 -> Cyclin A/B1/B2 associated events during G2/M transition, and Protein phosphatase 2A, regulatory B subunit, B56
A0A067DD00, A0A067DSF4, A0A067E3D7, A0A067E8J2, A0A067EA62, A0A067EDX2, A0A067ELF3, A0A067ER22, A0A067F616, A0A067F6I4, A0A067F772, A0A067FB57, A0A067FR39, A0A067FXH5, A0A067G260, A0A067G3G1, A0A067G3G5, A0A067G3H4, A0A067G686, A0A067GVI7, A0A067GX49, A0A067GY67, A0A067H3L5 -> Cyclin A/B1/B2 associated events during G2/M transition, and Protein phosphatase 2A, regulatory B subunit, B56
A0A067DD00, A0A067DSF4, A0A067E3D7, A0A067EA62, A0A067EDX2, A0A067ELF3, A0A067ER22, A0A067F616, A0A067F6I4, A0A067FB57, A0A067FR39, A0A067FXH5, A0A067G260, A0A067G3G1, A0A067G3G5, A0A067G3H4, A0A067GX49, A0A067GY67 -> Protein phosphatase type 2A complex
A0A067DD00, A0A067DSF4, A0A067E3D7, A0A067ELF3, A0A067F616, A0A067F6I4, A0A067FB57, A0A067FR39, A0A067G260, A0A067G3G1, A0A067G3G5, A0A067GX49 -> Cyclin A/B1/B2 associated events during G2/M transition
A0A067DD00, A0A067E3D7, A0A067F6I4, A0A067G260, A0A067G3G1, A0A067G3G5, A0A067GX49 -> Cyclin A/B1/B2 associated events during G2/M transition
A0A067E5W0, A0A067FFC4, A0A067G8M9, A0A067G8N6, A0A067GMY7 -> Protein phosphatase 4 complex, and Phosphatase activator activity
